Phosphatidylethanolamine biosynthesis in Acidiluteibacter ferrifornacis

Class: Phospholipid metabolism. Proteins placed by automatic annotation (unreviewed entries).

Sub-pathway: phosphatidylethanolamine from CDP-diacylglycerol
Step 2 of 2: phosphatidylserine decarboxylase (EC 4.1.1.65). Genes: psd (GQN54_07855, A0A6N9NLB1)
  a 1,2-diacyl-sn-glycero-3-phospho-L-serine + H(+) = a 1,2-diacyl-sn-glycero-3-phosphoethanolamine + CO2 [RHEA:20828]
